One subsystem of Chlorella Ohadii GEM (fayazsoleymani/c_ohadii_GEM), a genome-scale metabolic model of Chlorella ohadii: 3 reactions and 4 genes.

reaction | equation | compartment | EC | gene rule | PMID
4-hydroxyphenylpyruvate dioxygenase | oxygen + 3-(4-hydroxyphenyl)pyruvate => CO2 + homogentisate | cytoplasm | 1.13.11.27 | KAI7838945.1 or KAI7838946.1 | -
homogentisate solanyltransferase | all-trans-nonaprenyl diphosphate + H+ + homogentisate => 2-methyl-6-all-trans-nonaprenyl-1,4-benzoquinol + CO2 + diphosphate | chloroplast | 2.5.1.117 | KAI7839417.1 | -
2-methyl-6-solanyl-1,4-benzoquinone methyltransferase;2-methyl-6-solanyl-1,4-benzoquinol methyltransferase | 2-methyl-6-all-trans-nonaprenyl-1,4-benzoquinol + S-adenosyl-L-methionine => plastoquinol-9 + S-adenosyl-L-homocysteine + H+ | chloroplast | 2.1.1.295 | KAI7837904.1 | -

Genes: KAI7837904.1, KAI7838945.1, KAI7838946.1, KAI7839417.1

Subsystem: plastoquinol-9 biosynthesis I